Organism: Flavobacterium terrigena. Proteins placed by automatic annotation (unreviewed entries).

Member: 6-carboxytetrahydropterin synthase (EC 4.1.2.50). Genes: SAMN05660918_1550 (A0A1H6SXD7), SAMN05660918_0052 (A0A1H6Y862)
  7,8-dihydroneopterin 3'-triphosphate + H2O = 6-carboxy-5,6,7,8-tetrahydropterin + triphosphate + acetaldehyde + 2 H(+) [RHEA:27966]
Member: 7-carboxy-7-deazaguanine synthase (EC 4.3.99.3). Genes: queE (SAMN05660918_2520, A0A1H6WNS9)
  6-carboxy-5,6,7,8-tetrahydropterin + H(+) = 7-carboxy-7-carbaguanine + NH4(+) [RHEA:27974]

Pathway: 7-cyano-7-deazaguanine biosynthesis (purine metabolism) in Flavobacterium terrigena.
